A KEGG organism pathway
Organism: Lactiplantibacillus paraplantarum (Prokaryotes > Bacteria > Bacilli > Lactiplantibacillus)
Genes are placed on KEGG's reference pathway by orthology. The organism may not use every step.

## Genes
  ASU28_09585: tRNA-Met [K14230]
  ASU28_09620: tRNA-Met [K14230]
  ASU28_09630: tRNA-Met [K14230]
  ASU28_09635: tRNA-Met [K14230]
  dnaK (ASU28_08770): Fe-S protein assembly chaperone HscA [K04043]
  groEL (ASU28_04335): molecular chaperone GroEL [K04077; EC 5.6.1.7]

The pathway described above: Integrated stress response (ISR) signaling pathway - Lactiplantibacillus paraplantarum
KEGG pathway lpx04156
Class: Cellular Processes > Cell growth and death
